Organism: Pandoraea pneumonica. Proteins placed by automatic annotation (unreviewed entries).

Other members. Genes: PPN31114_03038 (A0A5E4W6N8)

Pathway: L-methionine biosynthesis via salvage pathway (amino-acid biosynthesis) in Pandoraea pneumonica.
